Alternate Carbon Metabolism in Marinilactibacillus psychrotolerans DSM 19582
Subsystem of EMBL GEMs Marinilactibacillus psychrotolerans DSM 19582, a genome-scale metabolic model of Marinilactibacillus psychrotolerans DSM 19582. It holds 73 reactions and 80 genes.
The model file names no subsystems; reactions are grouped by the subsystem or pathway that their identifiers have in BiGG, VMH, KEGG or MetaCyc, so a group may be only a fragment of its pathway.

- (S)-Propane-1,2-diol [extracellular space] ⇌ (S)-Propane-1,2-diol [cytosol]. S-Propane-1,2-diol facilitated transport, no gene assigned.
- H+ + L-Lactaldehyde + NADH ⇌ (S)-Propane-1,2-diol + NAD+ in the cytosol. Lacaldehyde reductase (S-propane-1,2-diol forming) (EC 1.1.1.77), encoded by MPS01_RS06005 or fucO.
- D-Ribulose 5-phosphate ⇌ D-Arabinose 5-phosphate in the cytosol. Arabinose-5-phosphate isomerase (EC 5.3.1.13), encoded by MPS01_RS08700 or WP_091762703.1.
- Arbutin 6-phosphate + H2O → D-Glucose 6-phosphate + Hydroquinone in the cytosol. Arbutin 6-phosphate glucohydrolase (EC 3.2.1.86), encoded by MPS01_RS06305 or WP_091762172.1.
- D-Glucose 1-phosphate ⇌ D-Glucose 6-phosphate in the cytosol. Phosphoglucomutase (EC 5.4.2.5), encoded by MPS01_RS01275 or MPS01_RS04430 or gpmI or glmM.
- N-acetylmuramate 6-phosphate + H2O → N-Acetyl-D-glucosamine 6-phosphate + D-Lactate in the cytosol. N-acetylmuramate 6-phosphate hydrolase (EC 4.2.1.126), encoded by murQ.
- N-Acetyl-D-glucosamine 6-phosphate + H2O → Acetate + D-Glucosamine 6-phosphate in the cytosol. N-acetylglucosamine-6-phosphate deacetylase (EC 3.5.1.25), encoded by nagA.
- D-Glucosamine 6-phosphate + H2O → D-Fructose 6-phosphate + Ammonium in the cytosol. Glucosamine-6-phosphate deaminase (EC 3.5.99.6), encoded by MPS01_RS09055.
- D-Fructose 6-phosphate + H2O → D-Fructose + Phosphate in the cytosol. D-fructose 6-phosphate phosphatase, encoded by WP_091760605.1 or yidA or MPS01_RS05735.
- ATP + D-Fructose → ADP + D-Fructose 6-phosphate + H+ in the cytosol. Hexokinase (D-fructose:ATP) (EC 2.7.1.4), encoded by MPS01_RS11475.
- D-Mannitol 1-phosphate + NAD+ ⇌ D-Fructose 6-phosphate + H+ + NADH in the cytosol. Mannitol-1-phosphate 5-dehydrogenase (EC 1.1.1.17), encoded by MPS01_RS00750.
- D-Mannose 6-phosphate ⇌ D-Fructose 6-phosphate in the cytosol. Mannose-6-phosphate isomerase (EC 5.3.1.8), encoded by manA or MPS01_RS08560.
- D-Glucose ⇌ D-Fructose in the cytosol. Xylose isomerase (EC 5.3.1.5), encoded by xylA.
- N-Acetyl-D-mannosamine 6-phosphate ⇌ N-Acetyl-D-glucosamine 6-phosphate in the cytosol. N-acetylmannosamine 6-phosphate epimerase (EC 5.1.3.9), encoded by MPS01_RS06575.
- D-Glyceraldehyde + H+ + NADH ⇌ Glycerol + NAD+ in the cytosol. Alcohol dehydrogenase (glycerol) (EC 1.1.1.72), encoded by MPS01_RS09940.
- Glycerol + NAD+ → Dihydroxyacetone + H+ + NADH in the cytosol. Glycerol dehydrogenase (EC 1.1.1.6), encoded by MPS01_RS00055 or MPS01_RS07185 or MPS01_RS11290.
- ATP + Glycerol → ADP + Glycerol 3-phosphate + H+ in the cytosol. Glycerol kinase (EC 2.7.1.30), encoded by glpK or glpK or MPS01_RS00410.
- Glycerol 3-phosphate + NADP+ ⇌ Dihydroxyacetone phosphate + H+ + NADPH in the cytosol. Glycerol-3-phosphate dehydrogenase (NADP) (EC 1.1.1.94), encoded by MPS01_RS09195.
- L-Rhamnulose 1-phosphate ⇌ Dihydroxyacetone phosphate + L-Lactaldehyde in the cytosol. Rhamnulose-1-phosphate aldolase (EC 4.1.2.19), encoded by rhaD.
- D-Tagatose 1,6-biphosphate ⇌ Dihydroxyacetone phosphate + Glyceraldehyde 3-phosphate in the cytosol. Tagatose-bisphosphate aldolase (EC 4.1.2.40), no gene assigned.
- Glycerol 3-phosphate + H2O → Glycerol + Phosphate in the cytosol. Glycerol-3-phosphatase (EC 3.1.3.21), encoded by WP_091760605.1 or yidA or MPS01_RS05735.
- Allantoate + 2 H+ + 2 H2O → CO2 + 2 Ammonium + (-)-Ureidoglycolate in the cytosol. Allantoate amidohydrolase (EC 3.5.3.9), encoded by MPS01_RS04205.
- N-Acetyl-D-mannosamine + ATP → N-Acetyl-D-mannosamine 6-phosphate + ADP + H+ in the cytosol. N-acetyl-D-mannosamine kinase (EC 2.7.1.60), encoded by hprK.
- D Arabinose ⇌ D-Ribulose in the cytosol. L-fucose isomerase (EC 5.3.1.3), encoded by mutS.
- L-Arabinose ⇌ L-Ribulose in the cytosol. L-arabinose isomerase (EC 5.3.1.4), encoded by araA.
- ATP + L-Ribulose → ADP + H+ + L-Ribulose 5-phosphate in the cytosol. L-ribulokinase (L-ribulose) (EC 2.7.1.16), encoded by MPS01_RS07445.
- L-Ribulose 5-phosphate ⇌ D-Xylulose 5-phosphate in the cytosol. L-ribulose-phosphate 4-epimerase (EC 5.1.3.4), encoded by MPS01_RS07435.
- L-Arginine + H2O → L-Citrulline + Ammonium in the cytosol. Arginine deiminase (EC 3.5.3.6), encoded by arcA.
- H2O + 6pgg c → D-Glucose 6-phosphate + D-Glucose in the cytosol. 6-phospho-beta-glucosidase, encoded by MPS01_RS06305 or WP_091762172.1.
- H2O + Cyclic diguanosine monophosphate → H+ + 5-Phosphoguanylyl(3->5)guanosine in the cytosol. 3,5-cyclic-nucleotide phosphodiesterase, encoded by MPS01_RS01890 or WP_091761496.1 or MPS01_RS03730 or MPS01_RS07325 or MPS01_RS08415 or WP_091762348.1.
- 2,4-Dihydroxyhept-2-enedioate → Pyruvate + Succinic semialdehyde in the cytosol. 2,4-dihydroxyhept-2-ene-1,7-dioic acid aldolase (EC 4.1.2.52), no gene assigned.
- ATP + Deoxyribose → 2-Deoxy-D-ribose 5-phosphate + ADP + H+ in the cytosol. Deoxyribokinase (EC 2.7.1.15), encoded by MPS01_RS04320.
- 2-Deoxy-D-ribose 5-phosphate → Acetaldehyde + Glyceraldehyde 3-phosphate in the cytosol. Deoxyribose-phosphate aldolase (EC 4.1.2.4), encoded by deoC or deoC.
- Acetaldehyde + H2O + NAD+ → Acetate + 2 H+ + NADH in the cytosol. Aldehyde dehydrogenase (acetaldehyde, NAD) (EC 1.2.1.5), encoded by MPS01_RS06005.
- 2-Deoxy-D-ribose 1-phosphate ⇌ 2-Deoxy-D-ribose 5-phosphate in the cytosol. Phosphopentomutase 2 (deoxyribose) (EC 5.4.2.7), encoded by deoB.
- H2O + Sucrose 6-phosphate → D-Fructose + D-Glucose 6-phosphate in the cytosol. Beta-fructofuranosidase (EC 3.2.1.26), encoded by MPS01_RS05085 or MPS01_RS05205 or MPS01_RS03975.
- ATP + D-Fructose 1-phosphate → ADP + D-Fructose 1,6-bisphosphate + H+ in the cytosol. Fructose-1-phosphate kinase (EC 2.7.1.56), encoded by pfkB.
- H2O + Melibiose → D-Galactose + D-Glucose in the cytosol. A-galactosidase (melibiose) (EC 3.2.1.22), encoded by MPS01_RS00530 or WP_091761681.1.
- ATP + D-Galactose ⇌ ADP + Alpha-D-Galactose 1-phosphate + H+ in the cytosol. Galactokinase (EC 2.7.1.6), encoded by MPS01_RS04190.
- Galactitol 1-phosphate + NAD+ ⇌ H+ + NADH + D-Tagatose 6-phosphate in the cytosol. Galactitol-1-phosphate dehydrogenase (EC 1.1.1.251, 1.1.1.), no gene assigned.
- ATP + D-Tagatose 6-phosphate → ADP + H+ + D-Tagatose 1,6-biphosphate in the cytosol. Phosphofructokinase (EC 2.7.1.56), encoded by pfkA.
- ATP + D-Gluconate → 6-Phospho-D-gluconate + ADP + H+ in the cytosol. Gluconokinase (EC 2.7.1.12), encoded by gntK.
- D-Glucuronate ⇌ D-Fructuronate in the cytosol. Glucuronate isomerase (D-glucuronate) (EC 5.3.1.12), no gene assigned.
- D-Mannonate + NAD+ ⇌ D-Fructuronate + H+ + NADH in the cytosol. Mannonate oxidoreductase (EC 1.1.1.57), no gene assigned.
- H+ + Hydroxypyruvate + NADH → (R)-Glycerate + NAD+ in the cytosol. Hydroxypyruvate reductase (NADH) (EC 1.1.1.81), encoded by MPS01_RS05720 or MPS01_RS07735.
- Myo-Inositol + NADP+ ⇌ H+ + NADPH + 2-Inosose in the cytosol. Ketoinositol reductase, encoded by MPS01_RS08290.
- H2O + Lactose → D-Galactose + D-Glucose in the cytosol. B-galactosidase (EC 3.2.1.23), encoded by bglX or MPS01_RS10470.
- H2O + Lactose → D-Galactose + D-Glucose in the periplasm. B-galactosidase (EC 3.2.1.23), encoded by bglX or MPS01_RS10625.
- H2O + Maltoheptaose → D-Glucose + Maltohexaose in the cytosol. Maltodextrin glucosidase (maltoheptaose) (EC 3.2.1.20), encoded by MPS01_RS00530 or MPS01_RS08130 or WP_091761681.1.
- H2O + Maltohexaose → D-Glucose + Maltopentaose in the cytosol. Maltodextrin glucosidase (maltohexaose) (EC 3.2.1.20), encoded by MPS01_RS00530 or MPS01_RS08130 or WP_091761681.1.
- H2O + Maltopentaose → D-Glucose + Maltotetraose in the cytosol. Maltodextrin glucosidase (maltopentaose) (EC 3.2.1.74), encoded by MPS01_RS00530 or MPS01_RS08130 or WP_091761681.1.
- H2O + Maltotetraose → D-Glucose + Maltotriose in the cytosol. Maltodextrin glucosidase (maltotetraose), encoded by MPS01_RS00530 or MPS01_RS08130 or WP_091761681.1 or MPS01_RS08170.
- H2O + Maltotriose → D-Glucose + Maltose in the cytosol. Maltodextrin glucosidase (maltotriose) (EC 3.2.1.20), encoded by MPS01_RS00530 or MPS01_RS08130 or WP_091761681.1 or MPS01_RS08170.
- D-Mannonate → 2-Dehydro-3-deoxy-D-gluconate + H2O in the cytosol. D-mannonate hydrolyase (EC 4.2.1.8), encoded by uxuA.
- 2-Dehydro-3-deoxy-D-gluconate + ATP → 2-Dehydro-3-deoxy-D-gluconate 6-phosphate + ADP + H+ in the cytosol. 2-dehydro-3-deoxygluconokinase (EC 2.7.1.45), encoded by MPS01_RS00470.
- 2-Phosphoglycolate + H2O → Glycolate + Phosphate in the cytosol. Phosphoglycolate phosphatase (EC 3.1.3.18), encoded by MPS01_RS01275 or MPS01_RS00120 or WP_091762539.1.
- D-Mannose 1-phosphate ⇌ D-Mannose 6-phosphate in the cytosol. Phosphomannomutase (EC 5.4.2.8), encoded by MPS01_RS09240.
- H2O + D-Mannose 6-phosphate → D-Mannose + Phosphate in the cytosol. Mannose 6-phosphate phosphatase, encoded by WP_087059211.1 or WP_091760605.1 or yidA or MPS01_RS05735.
- ATP + D-Mannose → ADP + H+ + D-Mannose 6-phosphate in the cytosol. Hexokinase (D-mannose:ATP) (EC 2.7.1.7), no gene assigned.
- Alpha-D-Ribose 1-phosphate ⇌ Alpha-D-Ribose 5-phosphate in the cytosol. Phosphopentomutase (EC 5.4.2, 5.4.2.2, 5.4.2.7), encoded by MPS01_RS08785 or deoB.
- H2O + Alpha-D-Ribose 5-phosphate → Phosphate + D-Ribose in the cytosol. Ribose 5-phosphate phosphatase, encoded by WP_091760605.1 or yidA or MPS01_RS05735.
- ATP + D-Ribose → ADP + H+ + Alpha-D-Ribose 5-phosphate in the cytosol. Ribokinase (EC 2.7.1.15), encoded by MPS01_RS04320.
- L-Rhamnose ⇌ L-Rhamnulose in the cytosol. L-rhamnose isomerase (EC 5.3.1.14), encoded by rhaA.
- ATP + L-Rhamnulose → ADP + H+ + L-Rhamnulose 1-phosphate in the cytosol. Rhamnulokinase (EC 2.7.1.5), encoded by rhaB.
- H2O + Sucrose → D-Fructose + D-Glucose in the cytosol. Sucrose hydrolyzing enzyme (EC 3.2.1.48), encoded by MPS01_RS05205 or MPS01_RS08130 or MPS01_RS03975.
- H2O + Alpha,alpha'-Trehalose 6-phosphate → D-Glucose 6-phosphate + D-Glucose in the cytosol. Trehalose-6-phosphate hydrolase (EC 3.2.1.93), encoded by treC or MPS01_RS08130 or MPS01_RS10605.
- UDPglucose ⇌ UDPgalactose in the cytosol. UDPglucose 4-epimerase (EC 5.1.3.2), encoded by MPS01_RS03860 or MPS01_RS08545 or galE.
- 3-Methyl-2-oxobutanoate + CoA + Ferredoxin (oxidized form 4:2) ⇌ CO2 + H+ + Isobutyryl-CoA + Ferredoxin (reduced form 4:2) in the cytosol. 3-methyl-2-oxobutanoate dehydrogenase (ferredoxin), no gene assigned.
- D-Xylose ⇌ D-Xylulose in the cytosol. Xylose isomerase (EC 5.3.1.5), encoded by xylA.
- ATP + D-Xylulose → ADP + H+ + D-Xylulose 5-phosphate in the cytosol. Xylulokinase (EC 2.7.1.17), encoded by xylB.
- ATP + CoA + Propionate (n-C3:0) → ADP + Phosphate + Propanoyl-CoA in the cytosol. Acetate-CoA ligase (ADP-forming) (EC 6.2.1.13), no gene assigned.
- Phosphate + Propanoyl-CoA → CoA + Propanoyl phosphate in the cytosol. Phosphate acetyltransferase (EC 2.3.1.8), encoded by pta.
- ADP + Propanoyl phosphate ⇌ ATP + Propionate (n-C3:0) in the cytosol. Propionate kinase (EC 2.7.2.15), encoded by MPS01_RS01335.